Triacylglycerol biosynthesis in Auraticoccus monumenti

Class: Glycerolipid metabolism. Proteins placed by automatic annotation (unreviewed entries).

Member: diacylglycerol O-acyltransferase (EC 2.3.1.20). Genes: SAMN04489747_3790 (A0A1G7E205)
  an acyl-CoA + a 1,2-diacyl-sn-glycerol = a triacyl-sn-glycerol + CoA [RHEA:10868]
